Multi-process regulation > RAM (Regulation of Ace2 and Morphogenesis) signalling
Durio zibethinus, MapMan bin assignment (PLAZA 5.0)

Identifier: 27.12
Parent bin: Multi-process regulation
Child terms with annotated genes: Multi-process regulation > RAM (Regulation of Ace2 and Morphogenesis) signalling > protein kinase component (NDR) (13); Multi-process regulation > RAM (Regulation of Ace2 and Morphogenesis) signalling > NDR-activator component (MOB1/2) (5); Multi-process regulation > RAM (Regulation of Ace2 and Morphogenesis) signalling > protein kinase component (SIK1) (1); Multi-process regulation > RAM (Regulation of Ace2 and Morphogenesis) signalling > scaffold component (MO25) (6); Multi-process regulation > RAM (Regulation of Ace2 and Morphogenesis) signalling > scaffold component (FRY) (3)

Multi-process regulation > RAM (Regulation of Ace2 and Morphogenesis) signalling > protein kinase component (NDR) (13):
- Duzib150G1174
- Duzib192G0412
- Duzib187G0461
- Duzib168G1891
- Duzib168G1774
- Duzib212G0804
- Duzib187G1112
- Duzib052G0114
- Duzib151G0974
- Duzib138G1811
- Duzib133G1059
- Duzib235G0031
- Duzib160G0413

Multi-process regulation > RAM (Regulation of Ace2 and Morphogenesis) signalling > NDR-activator component (MOB1/2) (5):
Duzib187G1661 Duzib205G1458 Duzib068G0296 Duzib084G0336 Duzib168G0554

Multi-process regulation > RAM (Regulation of Ace2 and Morphogenesis) signalling > protein kinase component (SIK1) (1):
- Duzib248G0993

Multi-process regulation > RAM (Regulation of Ace2 and Morphogenesis) signalling > scaffold component (MO25) (6):
- Duzib151G1157
- Duzib211G0002
- Duzib160G0201
- Duzib235G0451
- Duzib212G0022
- Duzib266G0002

Multi-process regulation > RAM (Regulation of Ace2 and Morphogenesis) signalling > scaffold component (FRY) (3):
Duzib248G1077, Duzib268G1681, Duzib268G1709
